Organism: Podarcis muralis. Proteins placed by automatic annotation (unreviewed entries).

Other members. Genes: NAE1 (A0A670IKC9), UBA3 (A0A670JJZ1)

Pathway: protein neddylation (protein modification) in Podarcis muralis.
